Organism: Cryobacterium algoritolerans. Proteins placed by automatic annotation (unreviewed entries).

Sub-pathway: L-alanine and anthranilate from L-kynurenine
Step 1 of 1: kynureninase (EC 3.7.1.3). Genes: E3O19_02000 (A0A4R8WZJ3)
  L-kynurenine + H2O = anthranilate + L-alanine + H(+) [RHEA:16813]
  3-hydroxy-L-kynurenine + H2O = 3-hydroxyanthranilate + L-alanine + H(+) [RHEA:25143]

Pathway: L-kynurenine degradation (amino-acid degradation) in Cryobacterium algoritolerans.
